Organism: Acidiplasma aeolicum. Proteins placed by automatic annotation (unreviewed entries).

Other members. Genes: AOG54_04660 (A0A0Q1B3T3)

Pathway: protein glycosylation (protein modification) in Acidiplasma aeolicum.
